Organism: Setaria italica
Source: MapMan bin assignment (PLAZA 5.0)

Genes assigned to this bin (1):
- Seita.3G044300

MapMan bin: Photosynthesis > photophosphorylation > photosystem II > assembly > assembly factor (TerC)
Identifier: 1.1.1.3.17
Parent bin: Photosynthesis > photophosphorylation > photosystem II > assembly
